L-proline degradation into L-glutamate in Circinella minor

Class: Amino-acid degradation. Proteins placed by automatic annotation (unreviewed entries).

Sub-pathway: L-glutamate from L-proline
Step 2 of 2: L-glutamate gamma-semialdehyde dehydrogenase (EC 1.2.1.88). Genes: INT45_012236 (A0A8H7RWW9), INT45_010441 (A0A8H7S1A6)
  L-glutamate 5-semialdehyde + NAD(+) + H2O = L-glutamate + NADH + 2 H(+) [RHEA:30235]
